# Vesicle trafficking > post-Golgi trafficking > clathrin coated vesicle (CCV) machinery > TPLATE cargo co-adaptor complex > component TPLATE

Organism: Eragrostis curvula
Source: MapMan bin assignment (PLAZA 5.0)

Genes assigned to this bin (2):
- EJB05_29043
- EJB05_53149

Identifier: 22.3.1.7.1
Parent bin: Vesicle trafficking > post-Golgi trafficking > clathrin coated vesicle (CCV) machinery > TPLATE cargo co-adaptor complex
